Lipopolysaccharide biosynthesis - Christiangramia fulva
KEGG pathway grs00540
Organism: Christiangramia fulva (Prokaryotes > Bacteria > Bacteroidota > Christiangramia)
Derived from the reference map by orthology, which does not show that the pathway is active here.
Class: Metabolism > Glycan biosynthesis and metabolism

Lipopolysaccharide (LPS) is the major component of the outer membrane of Gram-negative bacteria consisting of three domains: a hydrophobic anchor called lipid A, a non-repeating core oligosaccharide (OS) and a repetitive glycan polymer called O-antigen or O-polysaccharide (O-PS). The enzymes for the biosynthesis of lipid A are well conserved among Gram-negative bacterial species. The core OS connecting lipid A with O-antigen is divided into inner and outer parts. Five core types, K-12 and R1-R4, are identified in Escherichia coli, with the common inner part composed of Kdo (ketodeoxyoctulosonic acid) and Hep (heptose) residues and the outer part made of various sugar residues. O-antigen is the most variable part used for serotyping of pathogenic Escherichia coli, where about 170 types are known. All three domains are involved in toxicity, pathogenicity, antimicrobial resistance and other activities.

KDO2-lipid A biosynthesis, Raetz pathway, LpxL-LpxM type (module M00060, partly present):
1. UDP-N-acetyl-alpha-D-glucosamine => UDP-3-O-(3-hydroxytetradecanoyl)-N-acetylglucosamine. (3R)-3-Hydroxytetradecanoyl-[acyl-carrier protein] + UDP-N-acetyl-alpha-D-glucosamine <=> Acyl-carrier protein + UDP-3-O-(3-hydroxytetradecanoyl)-N-acetylglucosamine (R04567, EC 2.3.1.129). Catalysed by UDP-N-acetylglucosamine acyltransferase: C7S20_13470.
2. UDP-3-O-(3-hydroxytetradecanoyl)-N-acetylglucosamine => UDP-3-O-(3-hydroxytetradecanoyl)-D-glucosamine. UDP-3-O-(3-hydroxytetradecanoyl)-N-acetylglucosamine + H2O <=> UDP-3-O-(3-hydroxytetradecanoyl)-D-glucosamine + Acetate (R04587, EC 3.5.1.108). Catalysed by UDP-3-O-[3-hydroxymyristoyl] N-acetylglucosamine deacetylase / 3-hydroxyacyl-[acyl-carrier-protein] dehydratase: C7S20_13465.
3. UDP-3-O-(3-hydroxytetradecanoyl)-D-glucosamine => UDP-2,3-bis(3-hydroxytetradecanoyl)glucosamine. UDP-3-O-(3-hydroxytetradecanoyl)-D-glucosamine + (3R)-3-Hydroxytetradecanoyl-[acyl-carrier protein] <=> UDP-2,3-bis(3-hydroxytetradecanoyl)glucosamine + Acyl-carrier protein (R04550, EC 2.3.1.191). Catalysed by UDP-3-O-[3-hydroxymyristoyl] glucosamine N-acyltransferase: lpxD (C7S20_13460), C7S20_13480.
4. UDP-2,3-bis(3-hydroxytetradecanoyl)glucosamine => Lipid X. UDP-2,3-bis(3-hydroxytetradecanoyl)glucosamine + H2O <=> UMP + Lipid X (R04549, EC 3.6.1.54). Catalysed by UDP-2,3-diacylglucosamine hydrolase: C7S20_05275.
5. UDP-2,3-bis(3-hydroxytetradecanoyl)glucosamine + Lipid X => Lipid A disaccharide. UDP-2,3-bis(3-hydroxytetradecanoyl)glucosamine + Lipid X <=> UDP + Lipid A disaccharide (R04606, EC 2.4.1.182). Catalysed by lipid-A-disaccharide synthase: C7S20_03040.
6. Lipid A disaccharide => 2,3,2'3'-Tetrakis(3-hydroxytetradecanoyl)-D-glucosaminyl-1,6-beta-D-glucosamine 1,4'-bisphosphate. ATP + Lipid A disaccharide <=> ADP + 2,3,2'3'-Tetrakis(3-hydroxytetradecanoyl)-D-glucosaminyl-1,6-beta-D-glucosamine 1,4'-bisphosphate (R04657, EC 2.7.1.130). Catalysed by tetraacyldisaccharide 4'-kinase: lpxK (C7S20_01525).
7. 2,3,2'3'-Tetrakis(3-hydroxytetradecanoyl)-D-glucosaminyl-1,6-beta-D-glucosamine 1,4'-bisphosphate => 3-Deoxy-D-manno-octulosonyl-lipid IV(A). 2,3,2'3'-Tetrakis(3-hydroxytetradecanoyl)-D-glucosaminyl-1,6-beta-D-glucosamine 1,4'-bisphosphate + CMP-3-deoxy-D-manno-octulosonate <=> 3-Deoxy-D-manno-octulosonyl-lipid IV(A) + CMP (R04658, EC 2.4.99.12). Catalysed by 3-deoxy-D-manno-octulosonic-acid transferase: C7S20_09285.
8. 3-Deoxy-D-manno-octulosonyl-lipid IV(A) => KDO2-lipid IVA. 3-Deoxy-D-manno-octulosonyl-lipid IV(A) + CMP-3-deoxy-D-manno-octulosonate <=> KDO2-lipid IVA + CMP (R05074, EC 2.4.99.13). Catalysed by 3-deoxy-D-manno-octulosonic-acid transferase: C7S20_09285.
9. KDO2-lipid IVA => Lauroyl-KDO2-lipid IV(A). Dodecanoyl-[acyl-carrier protein] + KDO2-lipid IVA <=> Lauroyl-KDO2-lipid IV(A) + Acyl-carrier protein (R05146, EC 2.3.1.241). Catalysed by Kdo2-lipid IVA lauroyltransferase/acyltransferase: C7S20_17610.
10. Lauroyl-KDO2-lipid IV(A) => KDO2-lipid A. Reaction R05075. No gene is listed for this step.

Further reactions:
  D-Arabinose 5-phosphate => 3-Deoxy-D-manno-octulosonate 8-phosphate. 3-Deoxy-D-manno-octulosonate 8-phosphate + Orthophosphate <=> Phosphoenolpyruvate + D-Arabinose 5-phosphate + H2O (R03254, EC 2.5.1.55). Catalysed by 2-dehydro-3-deoxyphosphooctonate aldolase (KDO 8-P synthase): C7S20_01125.
  3-Deoxy-D-manno-octulosonate 8-phosphate => 3-Deoxy-D-manno-octulosonate. 3-Deoxy-D-manno-octulosonate 8-phosphate + H2O <=> 3-Deoxy-D-manno-octulosonate + Orthophosphate (R03350, EC 3.1.3.45). Catalysed by 3-deoxy-D-manno-octulosonate 8-phosphate phosphatase (KDO 8-P phosphatase): C7S20_13305.
  3-Deoxy-D-manno-octulosonate => CMP-3-deoxy-D-manno-octulosonate. CTP + 3-Deoxy-D-manno-octulosonate <=> Diphosphate + CMP-3-deoxy-D-manno-octulosonate (R03351, EC 2.7.7.38). Catalysed by 3-deoxy-manno-octulosonate cytidylyltransferase (CMP-KDO synthetase): kdsB (C7S20_13245).
  Octadecanoyl-[acyl-carrier protein] + H. pylori KDO2-lipid IVA <=> Stearoyl-KDO2-lipid IVA + Acyl-carrier protein (R12193, EC 2.3.1.-). Catalysed by Kdo2-lipid IVA lauroyltransferase/acyltransferase: C7S20_17610.
  D-Arabinose 5-phosphate <=> D-Ribulose 5-phosphate (R01530, EC 5.3.1.13). Catalysed by arabinose-5-phosphate isomerase: C7S20_00110.
  3-Deoxy-D-manno-octulosonyl-lipid IV(A) + CMP-3-deoxy-D-manno-octulosonate <=> Di[3-deoxy-D-manno-octulosonyl]-lipid IV(A) + CMP (R06285, EC 2.4.99.13). Catalysed by 3-deoxy-D-manno-octulosonic-acid transferase: C7S20_09285.

Other genes on the map:
  C7S20_11485: glycosyltransferase [K02843; EC 2.4.99.24]
  C7S20_04670: ADP-heptose--LPS heptosyltransferase [K02849; EC 2.4.99.25]
